Organism: Sphingorhabdus pulchriflava. Proteins placed by automatic annotation (unreviewed entries).

Sub-pathway: heme O from protoheme
Step 1 of 1: heme o synthase (EC 2.5.1.141). Genes: ctaB (DXH95_14865, A0A371B1Y3)
  heme b + (2E,6E)-farnesyl diphosphate + H2O = Fe(II)-heme o + diphosphate [RHEA:28070]

Pathway: heme O biosynthesis (porphyrin-containing compound metabolism) in Sphingorhabdus pulchriflava.
